tRNA modification in Symmachiella dynata Mal52

Genome GCF_007747995.1 (Planctomycetota); 41 of 67 orthologous groups present.

- DusA, tRNA-dihydrouridine synthase (COG0042; EC 1.3.1.91): Mal52_RS16175 (WP_145377223.1, 362 aa), Mal52_RS20850 (WP_145378447.1, 347 aa), Mal52_RS23335 (WP_145378925.1, 373 aa)
  (1) 5,6-dihydrouridine(20) in tRNA + NADP(+) = uridine(20) in tRNA + NADPH + H(+). (2) 5,6-dihydrouridine(20) in tRNA + NAD(+) = uridine(20) in tRNA + NADH + H(+)
- MiaA, tRNA A37 N6-isopentenylltransferase MiaA (COG0324; EC 2.5.1.75): Mal52_RS26800 (WP_231962453.1, 343 aa)
  adenosine(37) in tRNA + dimethylallyl diphosphate = N(6)-dimethylallyladenosine(37) in tRNA + diphosphate
- MiaB, tRNA A37 methylthiotransferase MiaB (COG0621; EC 2.8.4.3): Mal52_RS05160 (WP_231962532.1, 425 aa), Mal52_RS05345 (WP_145374676.1, 487 aa), Mal52_RS11540 (WP_145376224.1, 473 aa)
  N(6)-dimethylallyladenosine(37) in tRNA + (sulfur carrier)-SH + AH2 + 2 S-adenosyl-L-methionine = 2-methylsulfanyl-N(6)-dimethylallyladenosine(37) in tRNA + (sulfur carrier)-H + 5'-deoxyadenosine + L-methionine + A + S-adenosyl-L-homocysteine + 2 H(+)
- TsaB, tRNA A37 threonylcarbamoyladenosine modification protein TsaB (COG1214): Mal52_RS17195 (WP_145377547.1, 224 aa)
- TsaC, tRNA A37 threonylcarbamoyladenosine synthetase subunit TsaC/SUA5/YrdC (COG0009; EC 2.7.7.87): Mal52_RS08160 (WP_145375377.1, 319 aa), Mal52_RS12450 (WP_145376507.1, 372 aa)
  L-threonine + hydrogencarbonate + ATP = L-threonylcarbamoyladenylate + diphosphate + H2O
- TsaD, tRNA A37 threonylcarbamoyltransferase TsaD (COG0533; EC 2.3.1.234): Mal52_RS18825 (WP_231962389.1, 355 aa)
  L-threonylcarbamoyladenylate + adenosine(37) in tRNA = N(6)-L-threonylcarbamoyladenosine(37) in tRNA + AMP + H(+)
- TsaE, tRNA A37 threonylcarbamoyladenosine biosynthesis protein TsaE (COG0802): Mal52_RS24435 (WP_145379132.1, 171 aa)
- TcdA, tRNA A37 threonylcarbamoyladenosine dehydratase (COG1179): Mal52_RS01285 (WP_145373802.1, 303 aa)
- Bud32, tRNA A37 threonylcarbamoyltransferase component Bud32 (COG3642): Mal52_RS23570 (WP_145378967.1, 563 aa), Mal52_RS26970 (WP_197534491.1, 269 aa)
- TrmB, tRNA G46 N7-methylase TrmB (COG0220; EC 2.1.1.33): Mal52_RS16045 (WP_145377200.1, 209 aa)
  guanosine(46) in tRNA + S-adenosyl-L-methionine = N(7)-methylguanosine(46) in tRNA + S-adenosyl-L-homocysteine
- TrmD, tRNA G37 N-methylase TrmD (COG0336; EC 2.1.1.228): Mal52_RS04200 (WP_145374468.1, 226 aa)
  guanosine(37) in tRNA + S-adenosyl-L-methionine = N(1)-methylguanosine(37) in tRNA + S-adenosyl-L-homocysteine + H(+)
- MnmA, tRNA U34 2-thiouridine synthase MnmA/TrmU, contains the PP-loop ATPase domain (COG0482; EC 2.8.1.13): Mal52_RS02910 (WP_145380519.1, 366 aa)
  S-sulfanyl-L-cysteinyl-[protein] + uridine(34) in tRNA + AH2 + ATP = 2-thiouridine(34) in tRNA + L-cysteinyl-[protein] + A + AMP + diphosphate + H(+)
- MnmE, tRNA U34 5-carboxymethylaminomethyl modifying GTPase MnmE/TrmE (COG0486): Mal52_RS25370 (WP_197534462.1, 381 aa), Mal52_RS25970 (WP_145379518.1, 451 aa)
- MnmG, tRNA U34 5-carboxymethylaminomethyl modifying enzyme MnmG/GidA (COG0445): Mal52_RS21635 (WP_145378598.1, 609 aa)
- PcnB, tRNA nucleotidyltransferase/poly(A) polymerase (COG0617; EC 2.7.7.72): Mal52_RS16905 (WP_145377443.1, 440 aa)
  a tRNA precursor + 2 CTP + ATP = a tRNA with a 3' CCA end + 3 diphosphate
- QueA, S-adenosylmethionine:tRNA-ribosyltransferase-isomerase (queuine synthetase) (COG0809; EC 2.4.99.17): Mal52_RS10515 (WP_145376010.1, 351 aa)
  7-aminomethyl-7-carbaguanosine(34) in tRNA + S-adenosyl-L-methionine = epoxyqueuosine(34) in tRNA + adenine + L-methionine + 2 H(+)
- QueC, 7-cyano-7-deazaguanine synthase (queuosine biosynthesis) (COG0603; EC 6.3.4.20): Mal52_RS26550 (WP_145379704.1, 234 aa), Mal52_RS27230 (WP_145379942.1, 222 aa)
  7-carboxy-7-carbaguanine + NH4(+) + 2 ATP = 7-cyano-7-carbaguanine + 2 AMP + 2 diphosphate + 2 H(+)
- QueD, 6-pyruvoyl-tetrahydropterin synthase (COG0720; EC 4.1.2.50): Mal52_RS01090 (WP_145373768.1, 139 aa), Mal52_RS26665 (WP_145379747.1, 163 aa)
  7,8-dihydroneopterin 3'-triphosphate + H2O = 6-carboxy-5,6,7,8-tetrahydropterin + triphosphate + acetaldehyde + 2 H(+)
- QueE, 7-carboxy-7-deazaguanine synthase NrdG/QueE (COG0602; EC:4.3.99.3): Mal52_RS26545 (WP_145379702.1, 228 aa)
  6-carboxy-5,6,7,8-tetrahydropterin + H(+) = 7-carboxy-7-carbaguanine + NH4(+)
- QueFC, NADPH-dependent 7-cyano-7-deazaguanine reductase QueF, C-terminal domain (COG0780; EC 1.7.1.13): Mal52_RS12885 (WP_145376621.1, 120 aa)
  7-aminomethyl-7-carbaguanine + 2 NADP(+) = 7-cyano-7-carbaguanine + 2 NADPH + 3 H(+)
- QueG, Epoxyqueuosine reductase QueG (queuosine biosynthesis) (COG1600; EC 1.17.99.6): Mal52_RS16395 (WP_145377268.1, 445 aa), Mal52_RS26835 (WP_145379808.1, 372 aa)
  epoxyqueuosine(34) in tRNA + AH2 = queuosine(34) in tRNA + A + H2O
- SpoU, tRNA G18 (ribose-2'-O)-methylase SpoU (COG0566; EC 2.1.1.34): Mal52_RS05600 (WP_197534678.1, 255 aa), Mal52_RS13875 (WP_145376801.1, 250 aa), Mal52_RS22950 (WP_145378854.1, 249 aa), Mal52_RS29045 (WP_197534551.1, 166 aa)
  guanosine(18) in tRNA + S-adenosyl-L-methionine = 2'-O-methylguanosine(18) in tRNA + S-adenosyl-L-homocysteine + H(+)
- TadA, tRNA(Arg) A34 adenosine deaminase TadA (COG0590; EC 3.5.4.33): Mal52_RS00060 (WP_231962016.1, 162 aa), Mal52_RS13450 (WP_145376723.1, 152 aa), Mal52_RS19580 (WP_145378174.1, 147 aa)
  adenosine(34) in tRNA + H2O + H(+) = inosine(34) in tRNA + NH4(+)
- RluF, tRNA(Tyr)-35 pseudouridylate synthase RluF (COG1187): Mal52_RS14125 (WP_145376850.1, 326 aa)
- Tgt, Queuine/archaeosine tRNA-ribosyltransferase (COG0343; EC 2.4.2.29): Mal52_RS00900 (WP_145373734.1, 371 aa)
  7-aminomethyl-7-carbaguanine + guanosine(34) in tRNA = 7-aminomethyl-7-carbaguanosine(34) in tRNA + guanine
- Thg1, tRNA(His) 5'-end guanylyltransferase (COG4021; EC 2.7.7.79): Mal52_RS14815 (WP_145376974.1, 259 aa)
  a 5'-end ribonucleotide-tRNA(His) + GTP + ATP + H2O = a 5'-end phospho-guanosine-ribonucleotide-tRNA(His) + AMP + 2 diphosphate + H(+)
- TiaS, tRNA(Ile2) C34 agmatinyltransferase TiaS (COG1571; EC 6.3.4.22): Mal52_RS07390 (WP_145375130.1, 247 aa)
  cytidine(34) in tRNA(Ile2) + agmatine + ATP + H2O = 2-agmatinylcytidine(34) in tRNA(Ile2) + AMP + 2 phosphate + 2 H(+)
- TilS, tRNA(Ile)-lysidine synthase TilS/MesJ or tRNA-C32 2-thiocytidine synthase TtcA (COG0037; EC 6.3.4.19;EC 2.8.1.-): Mal52_RS19095 (WP_145378015.1, 343 aa)
  cytidine(34) in tRNA(Ile2) + L-lysine + ATP = lysidine(34) in tRNA(Ile2) + AMP + diphosphate + H(+)
- Trm4, tRNA-C34 or C48 C5-methylase Trm4/Trm9 (COG0144; EC:2.1.1.229;EC 2.1.1.-): Mal52_RS12810 (WP_145376610.1, 464 aa)
  5-(carboxymethyl)uridine(34) in tRNA + S-adenosyl-L-methionine = 5-(2-methoxy-2-oxoethyl)uridine(34) in tRNA + S-adenosyl-L-homocysteine
- Dcm, tRNA-C38 C5-methylase DNMT2/TRDMT1 (COG0270; EC 2.1.1.204): Mal52_RS29060 (WP_145380393.1, 326 aa)
  cytidine(38) in tRNA + S-adenosyl-L-methionine = 5-methylcytidine(38) in tRNA + S-adenosyl-L-homocysteine + H(+)
- CmoB, tRNA-U34 carboxymethyltransferase CmoB (COG0500; EC 2.5.1.-): Mal52_RS01330 (WP_145373811.1, 404 aa)
- CmoM, tRNA-U34 5-carboxymethoxyuridine methylase CmoM (COG2227; EC:2.1.1.-): Mal52_RS01825 (WP_197533642.1, 274 aa), Mal52_RS01890 (WP_145373950.1, 302 aa), Mal52_RS02645 (WP_145374137.1, 212 aa), Mal52_RS08500 (WP_197534753.1, 358 aa), Mal52_RS09575 (WP_145375678.1, 314 aa), Mal52_RS10750 (WP_197534816.1, 220 aa), Mal52_RS11570 (WP_197534839.1, 344 aa), Mal52_RS14830 (WP_145376977.1, 465 aa), Mal52_RS19420 (WP_145378118.1, 343 aa), Mal52_RS19775 (WP_145378246.1, 228 aa), Mal52_RS22645 (WP_145378797.1, 191 aa), Mal52_RS26940 (WP_231962456.1, 386 aa)
- TapT, tRNA-U47 aminocarboxypropyltransferase TapT (COG1187; EC:2.5.1.25): Mal52_RS14125 (WP_145376850.1, 326 aa)
  a uridine in tRNA + S-adenosyl-L-methionine = a 3-[(3S)-3-amino-3-carboxypropyl]uridine in tRNA + S-methyl-5'-thioadenosine + H(+)
- TrmL, tRNA(Leu) C34 or U34 (ribose-2'-O)-methylase TrmL, contains SPOUT domain (COG0219; EC 2.1.1.207): Mal52_RS23310 (WP_145378921.1, 162 aa)
  (1) cytidine(34) in tRNA + S-adenosyl-L-methionine = 2'-O-methylcytidine(34) in tRNA + S-adenosyl-L-homocysteine + H(+). (2) 5-carboxymethylaminomethyluridine(34) in tRNA(Leu) + S-adenosyl-L-methionine = 5-carboxymethylaminomethyl-2'-O-methyluridine(34) in tRNA(Leu) + S-adenosyl-L-homocysteine + H(+)
- TrmN6, tRNA1(Val) A37 N6-methylase TrmN6 (COG4123; EC 2.1.1.223): Mal52_RS23885 (WP_197534424.1, 396 aa)
  adenosine(37) in tRNA1(Val) + S-adenosyl-L-methionine = N(6)-methyladenosine(37) in tRNA1(Val) + S-adenosyl-L-homocysteine + H(+)
- TrmR, tRNA 5-hydroxyU34 O-methylase TrmR/YrrM (COG4122; EC 2.1.1.-): Mal52_RS19995 (WP_145378288.1, 389 aa)
- Trm14, tRNA-G6 N2-methylase Trm14 (COG0116; EC 2.1.1.256): Mal52_RS17825 (WP_145377674.1, 398 aa)
  guanosine(6) in tRNA + S-adenosyl-L-methionine = N(2)-methylguanosine(6) in tRNA + S-adenosyl-L-homocysteine + H(+)
- TruA, tRNA-U38,U39,U40 pseudouridine synthase TruA (COG0101; EC 5.4.99.12): Mal52_RS06075 (WP_145374816.1, 274 aa)
  uridine(38/39/40) in tRNA = pseudouridine(38/39/40) in tRNA
- TruB, tRNA-U55 pseudouridine synthase TruB (COG0130; EC 5.4.99.25): Mal52_RS01605 (WP_145373864.1, 294 aa)
  uridine(55) in tRNA = pseudouridine(55) in tRNA
- TruD, tRNA(Glu) U13 pseudouridine synthase TruD (COG0585; EC 5.4.99.27): Mal52_RS08845 (WP_197534763.1, 347 aa)
  uridine(13) in tRNA = pseudouridine(13) in tRNA
- Tyw1, Wyosine [tRNA(Phe)-imidazoG37] synthetase (COG0731; EC 4.1.3.44): Mal52_RS26690 (WP_231962451.1, 288 aa)
  N(1)-methylguanosine(37) in tRNA(Phe) + pyruvate + S-adenosyl-L-methionine = 4-demethylwyosine(37) in tRNA(Phe) + 5'-deoxyadenosine + L-methionine + CO2 + H2O
Not found in this genome: MiaE (COG4445), Pcc1 (COG2892), Trm11 (COG1041), MnmC (COG4121), CCA1 (COG1746), Cgi121 (COG1617), Gcd14 (COG2519), Pus10 (COG1258), SEN2 (COG1676), SelU (COG2603), Tan1 (COG1818), TmcA (COG1444), TmcAL (COG1323), Trl1 (COG5324), Trm5 (COG2520), Trm7 (COG0293), TrmA (COG2265), TrmFO (COG1206), TrmJ (COG0565), TrmK (COG2384), TrmO (COG1720), TrmY (COG1901), Trm1 (COG1867), Trm10 (COG2419), Tyw3 (COG1590),  (COG2117)
